# Citrate cycle (TCA cycle) - Telmatherina bonti
KEGG pathway tbt00020
Organism: Telmatherina bonti
Genes are placed on KEGG's reference pathway by orthology. The organism may not use every step.
Only part of this genome's gene assignments is listed here.
Class: Metabolism > Carbohydrate metabolism

The citrate cycle (TCA cycle, Krebs cycle) is an important aerobic pathway for the final steps of the oxidation of carbohydrates and fatty acids. The cycle starts with acetyl-CoA, the activated form of acetate, derived from glycolysis and pyruvate oxidation for carbohydrates and from beta oxidation of fatty acids. The two-carbon acetyl group in acetyl-CoA is transferred to the four-carbon compound of oxaloacetate to form the six-carbon compound of citrate. In a series of reactions two carbons in citrate are oxidized to CO2 and the reaction pathway supplies NADH for use in the oxidative phosphorylation and other metabolic processes. The pathway also supplies important precursor metabolites including 2-oxoglutarate. At the end of the cycle the remaining four-carbon part is transformed back to oxaloacetate. According to the genome sequence data, many organisms seem to lack genes for the full cycle, but contain genes for specific segments.

## Reactions
Citrate <=> cis-Aconitate. Citrate <=> cis-Aconitate + H2O (R01325, EC 4.2.1.3). Catalysed by aconitate hydratase: LOC306765408 (306765408), aco1 (306769339), aco2 (306771961).
cis-Aconitate <=> Isocitrate. Isocitrate <=> cis-Aconitate + H2O (R01900, EC 4.2.1.3). Catalysed by aconitate hydratase: LOC306765408, aco1, aco2.
Succinyl-CoA <=> Succinate. GTP + Succinate + CoA <=> GDP + Orthophosphate + Succinyl-CoA (R00432, EC 6.2.1.4). Catalysed by succinyl-CoA synthetase alpha subunit: suclg1 (306754337); succinyl-CoA synthetase beta subunit: suclg2 (306757555), sucla2 (306766208).
Succinyl-CoA <=> Succinate. ITP + Succinate + CoA <=> IDP + Orthophosphate + Succinyl-CoA (R00727, EC 6.2.1.4). Catalysed by succinyl-CoA synthetase alpha subunit: suclg1; succinyl-CoA synthetase beta subunit: suclg2, sucla2.
Fumarate <=> (S)-Malate. (S)-Malate <=> Fumarate + H2O (R01082, EC 4.2.1.2). Catalysed by fumarate hydratase, class II: fh (306759626).
Pyruvate => Oxaloacetate. ATP + Pyruvate + HCO3- <=> ADP + Orthophosphate + Oxaloacetate (R00344, EC 6.4.1.1). Catalysed by pyruvate carboxylase: pcxb (306769103).
